Peptidoglycan biosynthesis in Candidatus Blochmannia chromaiodes str. 640
Subsystem of Path2Models BMID000000142423, a genome-scale metabolic model of Candidatus Blochmannia chromaiodes str. 640. It holds 14 reactions and 10 genes.
The model assigns no subsystems; reactions are grouped by the KEGG pathway of their KEGG reaction, so a group may be only a fragment of its pathway. Arrows are two-way because the pipeline did not curate directions.

1. UDP-N-acetylmuramoyl-L-alanyl-D-glutamyl-meso-2,6-diaminoheptanedioate:D-alanyl-D-alanine ligase(ADP-forming), EC 6.3.2.10, 6.3.2.15
   H(+) + UDP-N-acetylmuramoyl-L-alanyl-D-glutamyl-6-carboxy-L-lysyl-D-alanyl-D-alanine + ADP + phosphate ⇌ UDP-N-acetylmuramoyl-L-alanyl-D-gamma-glutamyl-meso-2,6-diaminoheptanedioate(4-) + ATP + D-alanyl-D-alanine  (intracellular)
   Genes: BCHRO640_143
   KEGG R04617

2. UDP-N-acetylmuramoyl-L-alanyl-D-glutamyl-L-lysine:alanyl-D-alanine ligase (ADP-forming), EC 6.3.2.10
   H(+) + ADP + UDP-N-acetyl-alpha-D-muramoyl-L-alanyl-gamma-D-glutamyl-L-lysyl-D-alanyl-D-alanine + phosphate ⇌ ATP + D-alanyl-D-alanine + UDP-N-acetylmuramoyl-L-alanyl-D-gamma-glutamyl-L-lysine(3-)  (intracellular)
   Genes: BCHRO640_143
   KEGG R04573

3. D-alanine:D-alanine ligase (ADP-forming), EC 6.3.2.4
   H(+) + D-alanyl-D-alanine + ADP + phosphate ⇌ 2 D-alanine zwitterion + ATP  (intracellular)
   Genes: BCHRO640_504
   KEGG R01150

4. UDP-N-acetylmuramoyl-L-alanyl-D-glutamate:(L)-meso-2,6-diaminoheptanedioate gamma-ligase (ADP-forming), EC 6.3.2.13
   H(+) + UDP-N-acetylmuramoyl-L-alanyl-D-gamma-glutamyl-meso-2,6-diaminoheptanedioate(4-) + ADP + phosphate ⇌ ATP + meso-2,6-diaminopimelic acid dizwitterion + UDP-N-acetylmuramoyl-L-alanyl-D-glutamate(4-)  (intracellular)
   Genes: BCHRO640_142
   KEGG R02788

5. UDP-N-acetylmuramoyl-L-alanine:D-glutamate ligase(ADP-forming), EC 6.3.2.9
   H(+) + ADP + phosphate + UDP-N-acetylmuramoyl-L-alanyl-D-glutamate(4-) ⇌ UDP-N-acetylmuramoyl-L-alaninate(3-) + ATP + D-glutamate  (intracellular)
   Genes: BCHRO640_145
   KEGG R02783

6. UDP-N-acetylmuramate:L-alanine ligase (ADP-forming), EC 6.3.2.8
   H(+) + UDP-N-acetylmuramoyl-L-alaninate(3-) + ADP + phosphate ⇌ ATP + L-alanine zwitterion + UDP-N-acetyl-alpha-D-muramate  (intracellular)
   Genes: BCHRO640_148
   KEGG R03193

7. UDP-N-acetylmuramate:NADP+ oxidoreductase, EC 1.1.1.158
   H(+) + NADH(2-) + UDP-N-acetyl-3-O-(1-carboxylatovinyl)-alpha-D-glucosamine ⇌ UDP-N-acetyl-alpha-D-muramate + NAD(+)  (intracellular)
   Genes: BCHRO640_191
   KEGG R03191

8. UDP-N-acetylmuramate:NADP+ oxidoreductase, EC 1.1.1.158
   H(+) + UDP-N-acetyl-3-O-(1-carboxylatovinyl)-alpha-D-glucosamine + NADPH ⇌ NADP(+) + UDP-N-acetyl-alpha-D-muramate  (intracellular)
   Genes: BCHRO640_191
   KEGG R03192

9. undecaprenyl-diphosphate phosphohydrolase, EC 3.6.1.27
   H2O + Undecaprenyl diphosphate ⇌ H(+) + ditrans,octacis-undecaprenyl phosphate + phosphate  (intracellular)
   Genes: BCHRO640_063
   KEGG R05627

10. UDPMurAc(oyl-L-Ala-D-gamma-Glu-L-Lys-D-Ala-D-Ala):undecaprenyl-phosphate phospho-N-acetylmuramoyl-pentapeptide-transferase, EC 2.7.8.13
   undecaprenyldiphosphonato-N-acetylmuramoyl-L-alanyl-D-gamma-glutamyl-L-lysyl-D-alanyl-D-alanine + UMP(2-) ⇌ UDP-N-acetyl-alpha-D-muramoyl-L-alanyl-gamma-D-glutamyl-L-lysyl-D-alanyl-D-alanine + ditrans,octacis-undecaprenyl phosphate  (intracellular)
   Genes: BCHRO640_144
   KEGG R05629

11. UDP-N-acetylmuramoyl-L-alanyl-gamma-D-glutamyl-meso-2,6-diaminopimeloyl-D-alanyl-D-alanine:undecaprenyl-phosphate phospho-N-acetylmuramoyl-pentapeptide-transferase, EC 2.7.8.13
   UDP-N-acetylmuramoyl-L-alanyl-D-glutamyl-6-carboxy-L-lysyl-D-alanyl-D-alanine + ditrans,octacis-undecaprenyl phosphate ⇌ N-acetylmuramoyl-L-alanyl-D-glutamyl-meso-2,6-diaminopimelyl-D-alanyl-D-alanine-diphosphoundecaprenol + UMP(2-)  (intracellular)
   Genes: BCHRO640_144
   KEGG R05630

12. UDP-N-acetyl-D-glucosamine:undecaprenyl-diphospho-N-acetylmuramoyl-L-alanyl-gamma-D-glutamyl-meso-2,6-diaminopimeloyl-D-alanyl-D-alanine 4-beta-N-acetylglucosaminlytransferase, EC 2.4.1.227
   H(+) + N-acetylmuramoyl-L-alanyl-D-glutamyl-meso-2,6-diaminopimelyl-D-alanyl-D-alanine-diphosphoundecaprenyl-N-acetylglucosamine + UDP ⇌ N-acetylmuramoyl-L-alanyl-D-glutamyl-meso-2,6-diaminopimelyl-D-alanyl-D-alanine-diphosphoundecaprenol + UDP-N-acetyl-alpha-D-glucosamine(2-)  (intracellular)
   Genes: BCHRO640_147
   KEGG R05032, R06174

13. Phosphoenolpyruvate:UDP-N-acetyl-D-glucosamine 1-carboxyvinyl-transferase, EC 2.5.1.7
   UDP-N-acetyl-alpha-D-glucosamine(2-) + phosphoenolpyruvate ⇌ UDP-N-acetyl-3-O-(1-carboxylatovinyl)-alpha-D-glucosamine + phosphate  (intracellular)
   Genes: BCHRO640_048
   KEGG R00660

14. UDP-N-acetyl-D-glucosamine:N-acetyl-alpha-D-muramyl(oyl-L-Ala-gamma-D-Glu-L-Lys-D-Ala-D-Ala)-diphosphoundecaprenol 4-beta-N-acetylglucosaminlytransferase, EC 2.4.1.227
   H(+) + undecaprenyldiphosphonato-N-acetyl-(N-acetylglucosaminyl)muramoyl-L-alanyl-gamma-D-glutamyl-L-lysyl-D-alanyl-D-alanine + UDP ⇌ undecaprenyldiphosphonato-N-acetylmuramoyl-L-alanyl-D-gamma-glutamyl-L-lysyl-D-alanyl-D-alanine + UDP-N-acetyl-alpha-D-glucosamine(2-)  (intracellular)
   Genes: BCHRO640_147
   KEGG R05662, R06173

Genes: BCHRO640_143, BCHRO640_142, BCHRO640_148, BCHRO640_145, BCHRO640_048, BCHRO640_191, BCHRO640_063, BCHRO640_147, BCHRO640_144, BCHRO640_504